S-adenosylmethioninamine biosynthesis in Teichococcus oryzae

Class: Amine and polyamine biosynthesis. Proteins placed by automatic annotation (unreviewed entries).

Sub-pathway: S-adenosylmethioninamine from S-adenosyl-L-methionine
Step 1 of 1: adenosylmethionine decarboxylase (EC 4.1.1.50). Genes: speD (F0Q34_05460, A0A5B2TN90)
  S-adenosyl-L-methionine + H(+) = S-adenosyl 3-(methylsulfanyl)propylamine + CO2 [RHEA:15981]
